Protoporphyrin-IX biosynthesis in Antrihabitans cavernicola

Class: Porphyrin-containing compound metabolism. Proteins placed by automatic annotation (unreviewed entries).

Sub-pathway: 5-aminolevulinate from L-glutamyl-tRNA(Glu)
Step 1 of 2: glutamyl-tRNA reductase (EC 1.2.1.70). Genes: hemA (FOY51_15420, A0A5A7SA40)
  (S)-4-amino-5-oxopentanoate + tRNA(Glu) + NADP(+) = L-glutamyl-tRNA(Glu) + NADPH + H(+) [RHEA:12344]
Step 2 of 2: glutamate-1-semialdehyde 2,1-aminomutase (EC 5.4.3.8). Genes: hemL (FOY51_21165, A0A5A7S5X7)
  (S)-4-amino-5-oxopentanoate = 5-aminolevulinate [RHEA:14265]

Sub-pathway: coproporphyrinogen-III from 5-aminolevulinate
Step 1 of 4: porphobilinogen synthase (EC 4.2.1.24). Genes: hemB (FOY51_15435, A0A5A7SC01)
  2 5-aminolevulinate = porphobilinogen + 2 H2O + H(+) [RHEA:24064]
Step 4 of 4: uroporphyrinogen decarboxylase (EC 4.1.1.37). Genes: hemE (FOY51_08415, A0A5A7SFL0)
  uroporphyrinogen III + 4 H(+) = coproporphyrinogen III + 4 CO2 [RHEA:19865]
